DUMP biosynthesis in Antrihabitans stalactiti

Class: Pyrimidine metabolism. Proteins placed by automatic annotation (unreviewed entries).

Sub-pathway: dUMP from dCTP
Step 1 of 1: dCTP deaminase (dUMP-forming) (EC 3.5.4.30). Genes: dcd (FGL95_29195, A0A848KK82)
  dCTP + 2 H2O = dUMP + NH4(+) + diphosphate [RHEA:19205]

Sub-pathway: dUMP from dCTP (dUTP route)
Step 2 of 2: dUTP diphosphatase (EC 3.6.1.23). Genes: dut (FGL95_03285, A0A848KDF4)
  dUTP + H2O = dUMP + diphosphate + H(+) [RHEA:10248]
